Organism: Lolium perenne
Source: MapMan bin assignment (PLAZA 5.0)

Large subunit (1):
V3.Lp_chr6_0G9544

MapMan bin: Amino acid metabolism > biosynthesis > pyruvate family > pyruvate-derived amino acids > leucine > isopropylmalate isomerase heterodimer
Identifier: 4.1.3.2.5.2
Parent bin: Amino acid metabolism > biosynthesis > pyruvate family > pyruvate-derived amino acids > leucine
Child terms with annotated genes: Amino acid metabolism > biosynthesis > pyruvate family > pyruvate-derived amino acids > leucine > isopropylmalate isomerase heterodimer > large subunit (1)
